Protein homeostasis > ubiquitin-proteasome system > ubiquitin-fold protein conjugation > ubiquitin conjugation (ubiquitylation) > ubiquitin-ligase E3 activities > RING-domain E3 ligase activities > RING-H2-class ligase activities > BTL-subclass ligase
Chenopodium quinoa, MapMan bin assignment (MapMan store resource 546)

Identifier: 19.2.2.1.4.3.3.2
Parent bin: Protein homeostasis > ubiquitin-proteasome system > ubiquitin-fold protein conjugation > ubiquitin conjugation (ubiquitylation) > ubiquitin-ligase E3 activities > RING-domain E3 ligase activities > RING-H2-class ligase activities

Genes assigned to this bin (11):
aur62000242-ra, aur62006455-ra, aur62012121-ra, aur62017722-ra, aur62029811-ra, aur62032957-ra, aur62040547-ra, aur62040715-ra, aur62040767-ra, aur62041485-ra, aur62042384-ra
